L-arginine biosynthesis in Tsukamurella tyrosinosolvens

Class: Amino-acid biosynthesis. Proteins placed by automatic annotation (unreviewed entries).

Sub-pathway: N(2)-acetyl-L-ornithine from L-glutamate
Step 1 of 4: amino-acid N-acetyltransferase (EC 2.3.1.1); glutamate N-acetyltransferase (EC 2.3.1.35). Genes: argJ (SAMN04489793_3451, A0A1H4W7U4)
  L-glutamate + acetyl-CoA = N-acetyl-L-glutamate + CoA + H(+) [RHEA:24292]
  N(2)-acetyl-L-ornithine + L-glutamate = N-acetyl-L-glutamate + L-ornithine [RHEA:15349]
Step 2 of 4: acetylglutamate kinase (EC 2.7.2.8). Genes: argB (SAMN04489793_3450, A0A1H4W803)
  N-acetyl-L-glutamate + ATP = N-acetyl-L-glutamyl 5-phosphate + ADP [RHEA:14629]
Step 3 of 4: N-acetyl-gamma-glutamyl-phosphate reductase (EC 1.2.1.38). Genes: argC (SAMN04489793_3452, A0A1H4W643)
  N-acetyl-L-glutamate 5-semialdehyde + phosphate + NADP(+) = N-acetyl-L-glutamyl 5-phosphate + NADPH + H(+) [RHEA:21588]
Step 4 of 4: acetylornithine transaminase (EC 2.6.1.11). Genes: argD (SAMN04489793_3449, A0A1H4W684)
  N(2)-acetyl-L-ornithine + 2-oxoglutarate = N-acetyl-L-glutamate 5-semialdehyde + L-glutamate [RHEA:18049]

Sub-pathway: carbamoyl phosphate from bicarbonate
Step 1 of 1: carbamoyl-phosphate synthase (glutamine-hydrolyzing) (EC 6.3.5.5). Genes: carA (SAMN04489793_3750, A0A1H4XA32)
  hydrogencarbonate + L-glutamine + 2 ATP + H2O = carbamoyl phosphate + L-glutamate + 2 ADP + phosphate + 2 H(+) [RHEA:18633]
  L-glutamine + H2O = L-glutamate + NH4(+) [RHEA:15889]
Step 1 of 1: carbamoyl-phosphate synthase (glutamine-hydrolyzing) (EC 6.3.5.5); carbamoyl-phosphate synthase (ammonia) (EC 6.3.4.16). Genes: carB (SAMN04489793_3749, A0A1H4X9A7)
  hydrogencarbonate + L-glutamine + 2 ATP + H2O = carbamoyl phosphate + L-glutamate + 2 ADP + phosphate + 2 H(+) [RHEA:18633]
  hydrogencarbonate + NH4(+) + 2 ATP = carbamoyl phosphate + 2 ADP + phosphate + 2 H(+) [RHEA:18029]

Sub-pathway: L-arginine from L-ornithine and carbamoyl phosphate
Step 2 of 3: argininosuccinate synthase (EC 6.3.4.5). Genes: argG (SAMN04489793_3446, A0A1H4W7K5)
  L-citrulline + L-aspartate + ATP = 2-(N(omega)-L-arginino)succinate + AMP + diphosphate + H(+) [RHEA:10932]
Step 3 of 3: argininosuccinate lyase (EC 4.3.2.1). Genes: argH (SAMN04489793_3445, A0A1H4W7G2)
  2-(N(omega)-L-arginino)succinate = fumarate + L-arginine [RHEA:24020]

Not placed at a step:
Other members. Genes: argR (SAMN04489793_3447, A0A1H4W801)
